EMBL GEMs Legionella birminghamensis CDC 1407 AL 14: Vitamins and Cofactor Biosynthesis
Organism: Legionella birminghamensis CDC 1407 AL 14
4 reactions and 2 genes.
The model file names no subsystems; reactions are grouped by the subsystem or pathway that their identifiers have in BiGG, VMH, KEGG or MetaCyc, so a group may be only a fragment of its pathway.

reaction | equation | compartment | EC | gene rule | PMID
HMPK2: Hydroxymethylpyrimidine kinase (CTP) | 4-Amino-5-hydroxymethyl-2-methylpyrimidine + CTP → 4-Amino-2-methyl-5-phosphomethylpyrimidine + CDP + H+ | cytosol | - | WP_058523414.1 | -
HMPK3: Hydroxymethylpyrimidine kinase (UTP) | 4-Amino-5-hydroxymethyl-2-methylpyrimidine + UTP → 4-Amino-2-methyl-5-phosphomethylpyrimidine + H+ + UDP | cytosol | - | WP_058523414.1 | -
HMPK4: Hydroxymethylpyrimidine kinase (GTP) | 4-Amino-5-hydroxymethyl-2-methylpyrimidine + GTP → 4-Amino-2-methyl-5-phosphomethylpyrimidine + GDP + H+ | cytosol | - | WP_058523414.1 | -
PPNCL: Phosphopantothenate-cysteine ligase | D-4'-Phosphopantothenate + CTP + L-Cysteine → N-((R)-4-Phosphopantothenoyl)-L-cysteine + CDP + H+ + Phosphate | cytosol | 6.3.2.5 | WP_058525187.1 | -

Genes: WP_058523414.1, WP_058525187.1